Pathway: Inositol phosphate metabolism - Kangiella aquimarina
KEGG pathway kam00562
Organism: Kangiella aquimarina (Prokaryotes > Bacteria > other Gammaproteobacteria > Kangiella)
The steps and any description are KEGG's general ones. This genome's genes are matched to them by orthology.
Only part of this genome's gene assignments is listed here.
Class: Metabolism > Carbohydrate metabolism

[Reactions]
* 1D-myo-Inositol 3-phosphate => myo-Inositol. 1D-myo-Inositol 3-phosphate + H2O <=> myo-Inositol + Orthophosphate (R01187, EC 3.1.3.25). Catalysed by myo-inositol-1(or 4)-monophosphatase: SR900_07160.
* Inositol 1-phosphate => myo-Inositol. Inositol 1-phosphate + H2O <=> myo-Inositol + Orthophosphate (R01185, EC 3.1.3.25). Catalysed by myo-inositol-1(or 4)-monophosphatase: SR900_07160.
* Glycerone phosphate => D-Glyceraldehyde 3-phosphate. D-Glyceraldehyde 3-phosphate <=> Glycerone phosphate (R01015, EC 5.3.1.1). Catalysed by triosephosphate isomerase (TIM): tpiA (SR900_03185).
* myo-Inositol 4-phosphate => myo-Inositol. myo-Inositol 4-phosphate + H2O <=> myo-Inositol + Orthophosphate (R01186, EC 3.1.3.25). Catalysed by myo-inositol-1(or 4)-monophosphatase: SR900_07160.
